A KEGG organism pathway
Organism: Bradyrhizobium arachidis (Prokaryotes > Bacteria > Alphaproteobacteria > Bradyrhizobium)
Derived from the reference map by orthology, which does not show that the pathway is active here.

[Reactions]
* Formamide => Ammonia. Formamide + H2O <=> Formate + Ammonia (R00524, EC 3.5.1.49). Catalysed by formamidase: WN72_19240, WN72_34260.
* alpha-Aminopropiononitrile => Alanine. alpha-Aminopropiononitrile + 2 H2O <=> Alanine + Ammonia (R03542, EC 3.5.5.1). Catalysed by nitrilase: WN72_28755.
* gamma-Amino-gamma-cyanobutanoate => Glutamate. gamma-Amino-gamma-cyanobutanoate + 2 H2O <=> Glutamate + Ammonia (R01887, EC 3.5.5.1). Catalysed by nitrilase: WN72_28755.
* L-Asparagine => L-Aspartate. L-Asparagine + H2O <=> L-Aspartate + Ammonia (R00485, EC 3.5.1.1). Catalysed by L-asparaginase: WN72_22805.
* 3-Cyano-L-alanine => gamma-Glutamyl-beta-cyanoalanine. 3-Cyano-L-alanine + L-Glutamate <=> gamma-Glutamyl-beta-cyanoalanine + H2O (R03970, EC 2.3.2.2). Catalysed by gamma-glutamyltranspeptidase / glutathione hydrolase: ggt (WN72_00355), ggt (WN72_01360), ggt (WN72_07085), WN72_09800, ggt (WN72_12115), WN72_15755, WN72_41010.
* 3-Aminopropiononitrile => gamma-Glutamyl-beta-aminopropiononitrile. 3-Aminopropiononitrile + L-Glutamate <=> gamma-Glutamyl-beta-aminopropiononitrile + H2O (R03971, EC 2.3.2.2). Catalysed by gamma-glutamyltranspeptidase / glutathione hydrolase: ggt, WN72_09800, WN72_15755, WN72_41010.
* Dhurrin => (S)-4-Hydroxymandelonitrile. Dhurrin + H2O <=> (S)-4-Hydroxymandelonitrile + beta-D-Glucose (R10035, EC 3.2.1.21). Catalysed by beta-glucosidase: WN72_34430, WN72_44135.
* Glycine <=> L-Serine. 5,10-Methylenetetrahydrofolate + Glycine + H2O <=> Tetrahydrofolate + L-Serine (R00945, EC 2.1.2.1). Catalysed by glycine hydroxymethyltransferase: glyA (WN72_28045).
* Prunasin => Mandelonitrile. Prunasin + H2O <=> Mandelonitrile + D-Glucose (R02558, EC 3.2.1.21). Catalysed by beta-glucosidase: WN72_34430, WN72_44135.
* Amygdalin => Prunasin. Prunasin + D-Glucose <=> Amygdalin + H2O (R02985, EC 3.2.1.21). Catalysed by beta-glucosidase: WN72_34430, WN72_44135.
* Lotaustralin => (2R)-2-Hydroxy-2-methylbutanenitrile. Lotaustralin + H2O <=> (2R)-2-Hydroxy-2-methylbutanenitrile + beta-D-Glucose (R10039, EC 3.2.1.21). Catalysed by beta-glucosidase: WN72_34430, WN72_44135.
* Linamarin => Acetone cyanohydrin. Linamarin + H2O <=> Acetone cyanohydrin + beta-D-Glucose (R10040, EC 3.2.1.21). Catalysed by beta-glucosidase: WN72_34430, WN72_44135.

Name of this pathway: Cyanoamino acid metabolism - Bradyrhizobium arachidis
KEGG pathway barh00460
Class: Metabolism > Metabolism of other amino acids
